Pathway: Arginine biosynthesis - Streptococcus parapneumoniae
KEGG pathway spam00220
Organism: Streptococcus parapneumoniae (Prokaryotes > Bacteria > Bacilli > Streptococcus)
The steps and any description are KEGG's general ones. This genome's genes are matched to them by orthology.
Only part of this genome's gene assignments is listed here.
Class: Metabolism > Amino acid metabolism

[Ornithine-ammonia cycle (module M00978, partly present)]
1) Ammonia => L-Glutamine. ATP + L-Glutamate + Ammonia <=> ADP + Orthophosphate + L-Glutamine (R00253, EC 6.3.1.2). Catalysed by glutamine synthetase: glnA (SP4011_17820).
2) L-Glutamine => Carbamoyl phosphate. 2 ATP + L-Glutamine + HCO3- + H2O <=> 2 ADP + Orthophosphate + L-Glutamate + Carbamoyl phosphate (R00575, EC 6.3.5.5). Catalysed by carbamoyl-phosphate synthase large subunit: carB (SP4011_08910); carbamoyl-phosphate synthase small subunit: carA (SP4011_08900).
3) Carbamoyl phosphate => L-Citrulline. Reaction R01398.
4) L-Citrulline => N-(L-Arginino)succinate. ATP + L-Citrulline + L-Aspartate <=> AMP + Diphosphate + N-(L-Arginino)succinate (R01954, EC 6.3.4.5). Catalysed by argininosuccinate synthase: argG (SP4011_20490).
5) N-(L-Arginino)succinate => L-Arginine. N-(L-Arginino)succinate <=> Fumarate + L-Arginine (R01086, EC 4.3.2.1). Catalysed by argininosuccinate lyase: argH (SP4011_20480).
6) L-Arginine => CO2 + Ammonia. Reaction R13308.

[Further reactions]
  L-Glutamate <=> Ammonia. L-Glutamate + NADP+ + H2O <=> 2-Oxoglutarate + Ammonia + NADPH + H+ (R00248, EC 1.4.1.4). Catalysed by glutamate dehydrogenase (NADP+): gdhA (SP4011_08520).
  L-Glutamine => Ammonia. L-Glutamine + H2O <=> L-Glutamate + Ammonia (R00256, EC 6.3.5.5). Catalysed by carbamoyl-phosphate synthase large subunit: carB; carbamoyl-phosphate synthase small subunit: carA.
  2-Oxoglutarate => L-Glutamate. L-Alanine + 2-Oxoglutarate <=> Pyruvate + L-Glutamate (R00258, EC 2.6.1.2). Catalysed by alanine-synthesizing transaminase: aspC2 (SP4011_02730).
